Phospholipase D signaling pathway - Panthera uncia (snow leopard)
KEGG pathway puc04072
Organism: Panthera uncia (snow leopard) (Eukaryotes > Animals > Mammals > Carnivora)
Derived from the reference map by orthology, which does not show that the pathway is active here.
Class: Environmental Information Processing > Signal transduction

Phospholipase D (PLD) is an essential enzyme responsible for the production of the lipid second messenger phosphatidic acid (PA), which is involved in fundamental cellular processes, including membrane trafficking, actin cytoskeleton remodeling, cell proliferation and cell survival. PLD activity can be stimulated by a large number of cell surface receptors and is elaborately regulated by intracellular factors, including protein kinase C isoforms, small GTPases of the ARF, Rho and Ras families and the phosphoinositide, phosphatidylinositol 4,5-bisphosphate (PIP2). The PLD-produced PA activates signaling proteins and acts as a node within the membrane to which signaling proteins translocate. Several signaling proteins, including Raf-1 and mTOR, directly bind PA to mediate translocation or activation, respectively.

## Interactions and regulation (reference wiring, genes placed by orthology)
- EGF activates EGFR group (EGFR, PDGFRA, PDGFRB, KIT, INSR).
- EGFR group activates GRB2, SHC1 group (SHC1, SHC2, SHC3, SHC4), GAB1/GAB2, PTPN11/125913251 [PTPN11] and PIK3CD group (PIK3CD, PIK3CB, PIK3CA, PIK3R3, PIK3R2, PIK3R1).
- SHC1 group activates SOS2/125917913 [SOS]/125917917 [SOS].
- SOS2/125917913 [SOS]/125917917 [SOS] activates HRAS group (HRAS, KRAS, NRAS, RRAS, RRAS2, 125916959 [MRAS], 125917404 [MRAS]).
- HRAS group activates RALGDS.
- RALGDS activates RALA/RALB.
- RALA/RALB activates PLD1/PLD2.
- PLD1/PLD2 activates Phosphatidate.
- Phosphatidate activates MTOR, SPHK2/125917403 [SPHK]/125917407 [SPHK], RAF1 and PIP5K1A/PIP5K1B/PIP5K1C.
- RAF1 activates MAP2K1/125918032 [MAP2K2]/125918034 [MAP2K2] by phosphorylation.
- MAP2K1/125918032 [MAP2K2]/125918034 [MAP2K2] activates MAPK1/MAPK3 by phosphorylation.
- SPHK2/125917403 [SPHK]/125917407 [SPHK] activates Sphingosine 1-phosphate.
- PIP5K1A/PIP5K1B/PIP5K1C activates 1-Phosphatidyl-D-myo-inositol 4,5-bisphosphate.
- 1-Phosphatidyl-D-myo-inositol 4,5-bisphosphate activates PLD1/PLD2.
- GRB2 activates SOS2/125917913 [SOS]/125917917 [SOS].
- PTPN11/125913251 [PTPN11] activates SOS2/125917913 [SOS]/125917917 [SOS].
- GAB1/GAB2 activates SOS2/125917913 [SOS]/125917917 [SOS].
- PIK3CD group activates Phosphatidylinositol-3,4,5-trisphosphate.
- Phosphatidylinositol-3,4,5-trisphosphate activates AKT1/AKT2/AKT3, ARF1/ARF6/125927343 [ARF1_2] and RHOA.
- AKT1/AKT2/AKT3 inhibits TSC1/TSC2 by phosphorylation.
- TSC1/TSC2 inhibits RHEB.
- RHEB activates MTOR.
- RHOA activates PLD1/PLD2.
- ARF1/ARF6/125927343 [ARF1_2] activates PLD1/PLD2.
- PDGFA group (PDGFA, PDGFB, PDGFD, PDGFC) activates EGFR group.
- KITLG activates EGFR group.
- INS activates EGFR group.
- PLCG1/PLCG2 activates D-myo-Inositol 1,4,5-trisphosphate and Diacylglycerol.
- Diacylglycerol activates PRKCA.
- PRKCA activates PLD1/PLD2.
- F2 activates AGTR1 group (AGTR1, F2R, GRM1, GRM2, GRM3, GRM4, GRM5, GRM6, GRM7, GRM8, AVPR1A, AVPR1B, AVPR2, LPAR1, LPAR2, LPAR3, LPAR4, LPAR5, LPAR6, PTGFR, 125911200 [CXCR1], 125911202 [CXCR2]).
- AGTR1 group indirectly activates PLCB2 group (PLCB2, PLCB3, PLCB1, PLCB4).
- AGTR1 group activates GNA12, GNA13 and GNAS/125917302 [GNAS]/125918189 [GNAS].
- GNA12 activates PTK2B.
- PTK2B activates RHOA.
- PLCB2 group activates Diacylglycerol.
- GNAS/125917302 [GNAS]/125918189 [GNAS] activates ADCY1 group (ADCY1, ADCY2, ADCY3, ADCY4, ADCY5, ADCY6, ADCY7, ADCY8, ADCY9).
- ADCY1 group activates 3',5'-Cyclic AMP.
- 3',5'-Cyclic AMP activates RAPGEF3/RAPGEF4.
- RAPGEF3/RAPGEF4 activates RRAS/RRAS2.
- RRAS/RRAS2 activates PLD1/PLD2.
- GNA13 activates PIK3CG/PIK3R5/PIK3R6.
- PIK3CG/PIK3R5/PIK3R6 activates Phosphatidylinositol-3,4,5-trisphosphate.
- Phosphatidylinositol-3,4,5-trisphosphate activates CYTH2 group (CYTH2, CYTH4, CYTH1, CYTH3).
- CYTH2 group activates ARF1/125927343 [ARF1_2].
- ARF1/125927343 [ARF1_2] activates PLD1/PLD2.
- 125917496 [AGT]/125918486 [AGT] activates AGTR1 group.
- FCER1A/MS4A2/FCER1G activates FYN and SYK.
- FYN activates GAB2 by phosphorylation.
- GAB2 activates PIK3CD group.
- SYK activates GAB2 by phosphorylation.
- AVP activates AGTR1 group.
- Prostaglandin F2alpha activates AGTR1 group.
- 1-Acyl-sn-glycerol 3-phosphate activates AGTR1 group.
- L-Glutamate activates AGTR1 group.
- CXCL8/125922827 [IL8] activates AGTR1 group.

## Genes
- AKT1 (125909102): RAC-alpha serine/threonine-protein kinase [K04456; EC 2.7.11.1]
- SOS2 (125909520): son of sevenless [K03099]
- ARF6 (125909533): ADP-ribosylation factor 6 [K07941]
- ADCY4 (125909634): adenylate cyclase type 4 isoform X1 [K08044; EC 4.6.1.1]
- PLCB2 (125909840): 1-phosphatidylinositol 4,5-bisphosphate phosphodiesterase beta-2 isoform X1 [K05858; EC 3.1.4.11]
- PLA2G4E (125909900): cytosolic phospholipase A2 epsilon isoform X1 [K16342; EC 3.1.1.4]
- PLA2G4F (125909902): cytosolic phospholipase A2 zeta [K16342; EC 3.1.1.4]
- SHC4 (125909988): SHC-transforming protein 4 [K17449]
- MAP2K1 (125910082): dual specificity mitogen-activated protein kinase kinase 1 [K04368; EC 2.7.12.2]
- PLA2G4D (125910372): cytosolic phospholipase A2 delta [K16342; EC 3.1.1.4]
- PDGFD (125910662): platelet-derived growth factor D isoform X1 [K05450]
- DGKD (125911051): diacylglycerol kinase delta isoform X1 [K00901; EC 2.7.1.107]
- 125911200: C-X-C chemokine receptor type 2-like [K04175]
- 125911202: C-X-C chemokine receptor type 2 [K05050]
- RAPGEF4 (125911545): rap guanine nucleotide exchange factor 4 [K04351]
- INS (125911602): insulin [K04526]
- RALB (125911927): ras-related protein Ral-B [K07835]
- PIP5K1A (125912101): phosphatidylinositol 4-phosphate 5-kinase type-1 alpha isoform X1 [K00889; EC 2.7.1.68]
- NRAS (125912218): GTPase NRas [K07828]
- PTGFR (125912479): prostaglandin F receptor [K04262]
- PLPP3 (125912557): phospholipid phosphatase 3 [K01080; EC 3.1.3.4, 3.1.3.113, 3.1.3.114, 3.1.3.115]
- F2 (125912698): prothrombin [K01313; EC 3.4.21.5]
- MTOR (125913121): serine/threonine-protein kinase mTOR [K07203; EC 2.7.11.1]
- PIK3CD (125913143): LOW QUALITY PROTEIN: phosphatidylinositol 4,5-bisphosphate 3-kinase catalytic subunit delta isoform [K00922; EC 2.7.1.153]
- 125913251: tyrosine-protein phosphatase non-receptor type 11-like [K07293; EC 3.1.3.48]
- LPAR3 (125913384): lysophosphatidic acid receptor 3 [K04294]
- PIK3R3 (125913493): phosphatidylinositol 3-kinase regulatory subunit gamma isoform X1 [K02649]
- GAB2 (125914481): GRB2-associated-binding protein 2 [K08091]
- PTPN11 (125914556): tyrosine-protein phosphatase non-receptor type 11 [K07293; EC 3.1.3.48]
- MAPK1 (125914884): mitogen-activated protein kinase 1 isoform X1 [K04371; EC 2.7.11.24]
- ADCY7 (125915408): adenylate cyclase type 7 isoform X1 [K08047; EC 4.6.1.1]
- SPHK2 (125915605): LOW QUALITY PROTEIN: sphingosine kinase 2 [K04718; EC 2.7.1.91]
- CYTH2 (125915607): cytohesin-2 [K18441]
- AKT2 (125915806): RAC-beta serine/threonine-protein kinase isoform X1 [K04456; EC 2.7.11.1]
- RRAS (125915969): Ras-related protein R-Ras [K07829]
- PLCG2 (125916347): 1-phosphatidylinositol 4,5-bisphosphate phosphodiesterase gamma-2 isoform X1 [K05859; EC 3.1.4.11]
- 125916959: Ras-related protein M-Ras [K07831]
- 125917302: neuroendocrine secretory protein 55 [K04632]
- 125917403: sphingosine kinase 1-like [K04718; EC 2.7.1.91]
- 125917404: Ras-related protein M-Ras [K07831]
- 125917407: sphingosine kinase 1-like [K04718; EC 2.7.1.91]
- 125917496: angiotensinogen-like isoform X1 [K09821]
- 125917875: cytosolic phospholipase A2 beta-like [K16342; EC 3.1.1.4]
- PLA2G4B (125917879): LOW QUALITY PROTEIN: cytosolic phospholipase A2 beta [K16342; EC 3.1.1.4]
- 125917913: son of sevenless [K03099]
- 125917917: son of sevenless [K03099]
- 125918032: dual specificity mitogen-activated protein kinase kinase 2 [K04369; EC 2.7.12.2]
- 125918034: dual specificity mitogen-activated protein kinase kinase 2 [K04369; EC 2.7.12.2]
- 125918189: neuroendocrine secretory protein 55 [K04632]
- 125918374: phospholipid phosphatase 2 isoform X1 [K01080; EC 3.1.3.4, 3.1.3.113, 3.1.3.114, 3.1.3.115]
- 125918376: phospholipid phosphatase 2 isoform X1 [K01080; EC 3.1.3.4, 3.1.3.113, 3.1.3.114, 3.1.3.115]
- 125918486: angiotensinogen-like isoform X1 [K09821]
- LPAR5 (125918779): lysophosphatidic acid receptor 5 [K08390]
- KRAS (125918906): GTPase KRas isoform X1 [K07827]
- RAPGEF3 (125919002): Rap guanine nucleotide exchange factor 3 [K08014]
- ADCY6 (125919005): adenylate cyclase type 6 isoform X1 [K08046; EC 4.6.1.1]
- DGKA (125919206): diacylglycerol kinase alpha isoform X1 [K00901; EC 2.7.1.107]
- AVPR1A (125919279): arginine vasopressin receptor 1A [K04226]
- KITLG (125919390): kit ligand isoform X1 [K05461]
- CYTH4 (125919571): cytohesin-4 isoform X1 [K18441]
- PDGFB (125919624): platelet-derived growth factor subunit B isoform X1 [K17386]
- AGPAT3 (125920668): 1-acyl-sn-glycerol-3-phosphate acyltransferase gamma [K13523; EC 2.3.1.51, 2.3.1.-]
- ADCY5 (125921018): adenylate cyclase type 5 [K08045; EC 4.6.1.1]
- DGKG (125921094): diacylglycerol kinase gamma [K00901; EC 2.7.1.107]
- PLD1 (125921164): phospholipase D1 isoform X1 [K01115; EC 3.1.4.4]
- PIK3CB (125921289): phosphatidylinositol 4,5-bisphosphate 3-kinase catalytic subunit beta isoform isoform X1 [K00922; EC 2.7.1.153]
- PIK3CA (125921850): phosphatidylinositol 4,5-bisphosphate 3-kinase catalytic subunit alpha isoform [K00922; EC 2.7.1.153]
- DNM1 (125921884): LOW QUALITY PROTEIN: dynamin-1 [K01528; EC 3.6.5.5]
- AGTR1 (125921942): type-1 angiotensin II receptor [K04166]
- DGKQ (125922537): diacylglycerol kinase theta [K00901; EC 2.7.1.107]
- KIT (125922732): mast/stem cell growth factor receptor Kit [K05091; EC 2.7.10.1]
- CXCL8 (125922826): interleukin-8 [K10030]
- 125922827: interleukin-8-like [K10030]
- RALGDS (125922835): ral guanine nucleotide dissociation stimulator [K08732]
- EGF (125923024): pro-epidermal growth factor isoform X1 [K04357]
- AGPAT2 (125923191): 1-acyl-sn-glycerol-3-phosphate acyltransferase beta [K13509; EC 2.3.1.51]
- AGPAT5 (125923488): 1-acyl-sn-glycerol-3-phosphate acyltransferase epsilon [K19007; EC 2.3.1.51]
- PDGFRA (125923629): platelet-derived growth factor receptor alpha [K04363; EC 2.7.10.1]
- GAB1 (125923729): GRB2-associated-binding protein 1 [K09593]
- PDGFC (125923778): platelet-derived growth factor C isoform X1 [K05450]
- PTK2B (125923801): protein-tyrosine kinase 2-beta isoform X1 [K05871; EC 2.7.10.2]
- SYK (125924291): tyrosine-protein kinase SYK isoform X1 [K05855; EC 2.7.10.2]
- ADCY8 (125924401): adenylate cyclase type 8 [K08048; EC 4.6.1.1]
- PIP5K1B (125924597): phosphatidylinositol 4-phosphate 5-kinase type-1 beta isoform X1 [K00889; EC 2.7.1.68]
- AKT3 (125925091): RAC-gamma serine/threonine-protein kinase isoform X1 [K04456; EC 2.7.11.1]
- DNM3 (125925149): dynamin-3 isoform X1 [K01528; EC 3.6.5.5]
- PLA2G4A (125925204): cytosolic phospholipase A2 isoform X1 [K16342; EC 3.1.1.4]
- FCER1G (125925578): high affinity immunoglobulin epsilon receptor subunit gamma [K07983]
- FCER1A (125925627): high affinity immunoglobulin epsilon receptor subunit alpha [K08089]
- SHC1 (125925730): SHC-transforming protein 1 [K06279]
- AVPR1B (125925979): arginine vasopressin receptor 1B [K04227]
- TSC2 (125926191): tuberin [K07207]
- ADCY9 (125926198): adenylate cyclase type 9 [K08049; EC 4.6.1.1]
- CYTH1 (125926299): cytohesin-1 isoform X1 [K18441]
- GRB2 (125926370): growth factor receptor-bound protein 2 [K04364]
- LPAR1 (125926724): lysophosphatidic acid receptor 1 [K04289]
- DGKE (125926742): diacylglycerol kinase epsilon [K00901; EC 2.7.1.107]
- PIK3R5 (125926990): phosphoinositide 3-kinase regulatory subunit 5 isoform X1 [K21290]
- PIK3R6 (125926991): phosphoinositide 3-kinase regulatory subunit 6 [K21290]
- PLD2 (125927093): phospholipase D2 [K01115; EC 3.1.4.4]
- 125927343: ADP-ribosylation factor 2 [K07937]
- PRKCA (125927372): protein kinase C alpha type [K02677; EC 2.7.11.13]
- GNA13 (125927373): guanine nucleotide-binding protein subunit alpha-13 [K04639]
- TSC1 (125927652): tuberous sclerosis 1 [K07206]
- MAPK3 (125928028): mitogen-activated protein kinase 3 isoform X1 [K04371; EC 2.7.11.24]
- CYTH3 (125928291): cytohesin-3 isoform X1 [K18441]
- PDGFA (125928362): platelet-derived growth factor subunit A isoform X1 [K04359]
- GNA12 (125928430): guanine nucleotide-binding protein subunit alpha-12 [K04346]
- INSR (125928720): insulin receptor [K04527; EC 2.7.10.1]
- SHC2 (125928763): SHC-transforming protein 2 [K17447]
- PIP5K1C (125928846): phosphatidylinositol 4-phosphate 5-kinase type-1 gamma isoform X1 [K00889; EC 2.7.1.68]
- PIK3R2 (125929237): phosphatidylinositol 3-kinase regulatory subunit beta isoform X1 [K02649]
- SHC3 (125929330): SHC-transforming protein 3 [K17448]
- RHOA (125929348): transforming protein RhoA [K04513]
- GRM2 (125929413): metabotropic glutamate receptor 2 [K04605]
- EGFR (125929783): epidermal growth factor receptor [K04361; EC 2.7.10.1]
- PIK3CG (125929832): phosphatidylinositol 4,5-bisphosphate 3-kinase catalytic subunit gamma isoform isoform X1 [K21289; EC 2.7.1.153]
- GRM3 (125929862): metabotropic glutamate receptor 3 [K04606]
- DGKB (125929963): diacylglycerol kinase beta [K00901; EC 2.7.1.107]
- GRM8 (125930118): metabotropic glutamate receptor 8 [K04610]
- DGKI (125930186): diacylglycerol kinase iota isoform X1 [K00901; EC 2.7.1.107]
- RHEB (125930322): Ras homolog enriched in brain [K07208]
- GRM7 (125930380): metabotropic glutamate receptor 7 [K04609]
- ADCY1 (125930396): adenylate cyclase type 1 [K08041; EC 4.6.1.1]
- DNM2 (125930541): dynamin-2 isoform X1 [K23484; EC 3.6.5.5]
- LPAR2 (125930629): lysophosphatidic acid receptor 2 [K04291]
- RAF1 (125930728): RAF proto-oncogene serine/threonine-protein kinase isoform X1 [K04366; EC 2.7.11.1]
- RALA (125930748): ras-related protein Ral-A [K07834]
- AVPR2 (125931432): arginine vasopressin receptor 2 [K04228]
- PLCB3 (125931611): 1-phosphatidylinositol 4,5-bisphosphate phosphodiesterase beta-3 isoform X1 [K05858; EC 3.1.4.11]
- DGKK (125931690): diacylglycerol kinase kappa [K00901; EC 2.7.1.107]
- LPAR4 (125931787): lysophosphatidic acid receptor 4 [K04275]
- MS4A2 (125933015): high affinity immunoglobulin epsilon receptor subunit beta [K08090]
- LPAR6 (125933775): lysophosphatidic acid receptor 6 [K04273]
- DGKH (125933814): diacylglycerol kinase eta isoform X1 [K00901; EC 2.7.1.107]
- DGKZ (125934127): diacylglycerol kinase zeta isoform X1 [K00901; EC 2.7.1.107]
- PDGFRB (125934559): platelet-derived growth factor receptor beta isoform X1 [K05089; EC 2.7.10.1]
- ADCY2 (125934726): adenylate cyclase type 2 isoform X1 [K08042; EC 4.6.1.1]
- ARF1 (125934812): ADP-ribosylation factor 1 [K07937]
- PLPP1 (125935219): phospholipid phosphatase 1 [K01080; EC 3.1.3.4, 3.1.3.113, 3.1.3.114, 3.1.3.115]
- GRM6 (125935371): metabotropic glutamate receptor 6 [K04608]
- PIK3R1 (125935698): phosphatidylinositol 3-kinase regulatory subunit alpha isoform X1 [K02649]
- RRAS2 (125935704): ras-related protein R-Ras2 [K07830]
- F2R (125935758): coagulation factor II (thrombin) receptor [K03914]
- PLCB1 (125935985): 1-phosphatidylinositol 4,5-bisphosphate phosphodiesterase beta-1 [K05858; EC 3.1.4.11]
- AVP (125936151): vasopressin-neurophysin 2-copeptin [K05242]
- GNAS (125936451): guanine nucleotide-binding protein G(s) subunit alpha isoforms XLas isoform X1 [K04632]
- PLCG1 (125936595): 1-phosphatidylinositol 4,5-bisphosphate phosphodiesterase gamma-1 isoform X1 [K01116; EC 3.1.4.11]
- PLCB4 (125936809): 1-phosphatidylinositol 4,5-bisphosphate phosphodiesterase beta-4 isoform X1 [K05858; EC 3.1.4.11]
- ADCY3 (125937626): adenylate cyclase type 3 isoform X1 [K08043; EC 4.6.1.1]
- HRAS (125937753): GTPase HRas isoform X1 [K02833]
- FYN (125937963): tyrosine-protein kinase Fyn isoform X1 [K05703; EC 2.7.10.2]
- GRM5 (125938187): metabotropic glutamate receptor 5 [K04604]
- GRM4 (125938343): metabotropic glutamate receptor 4 [K04607]
- AGPAT1 (125938407): 1-acyl-sn-glycerol-3-phosphate acyltransferase alpha [K13509; EC 2.3.1.51]
- GRM1 (125938983): metabotropic glutamate receptor 1 isoform X1 [K04603]
- AGPAT4 (125939035): 1-acyl-sn-glycerol-3-phosphate acyltransferase delta isoform X1 [K13523; EC 2.3.1.51, 2.3.1.-]

## Compounds on the reference map, across all species
L-Glutamate; Calcium cation; Diacylglycerol; Phosphatidate; 3',5'-Cyclic AMP; Prostaglandin F2alpha; 1-Acyl-sn-glycerol 3-phosphate; D-myo-Inositol 1,4,5-trisphosphate; 1-Phosphatidyl-D-myo-inositol 4,5-bisphosphate; Phosphatidylinositol-3,4,5-trisphosphate; Sphingosine 1-phosphate

## Related pathways
- Glycerolipid metabolism; MAPK signaling pathway; Ras signaling pathway; Calcium signaling pathway; cAMP signaling pathway; Sphingolipid signaling pathway; Endocytosis; mTOR signaling pathway; PI3K-Akt signaling pathway; Fc epsilon RI signaling pathway
